L-tryptophan biosynthesis in Alkalihalobacillus alcalophilus ATCC 27647 = CGMCC 1.3604

Class: Amino-acid biosynthesis. Proteins placed by automatic annotation (unreviewed entries).

Sub-pathway: L-tryptophan from chorismate
Step 1 of 5: anthranilate synthase (EC 4.1.3.27). Genes: trpE (BALCAV_0200350, A0A094XK54)
  chorismate + L-glutamine = anthranilate + pyruvate + L-glutamate + H(+) [RHEA:21732]
Step 2 of 5: anthranilate phosphoribosyltransferase (EC 2.4.2.18). Genes: trpD (BALCAV_0200345, A0A094WN03)
  N-(5-phospho-beta-D-ribosyl)anthranilate + diphosphate = 5-phospho-alpha-D-ribose 1-diphosphate + anthranilate [RHEA:11768]
Step 3 of 5: phosphoribosylanthranilate isomerase (EC 5.3.1.24). Genes: trpF (BALCAV_0200335, A0A094YZZ1)
  N-(5-phospho-beta-D-ribosyl)anthranilate = 1-(2-carboxyphenylamino)-1-deoxy-D-ribulose 5-phosphate [RHEA:21540]
Step 4 of 5: indole-3-glycerol-phosphate synthase (EC 4.1.1.48). Genes: trpC (BALCAV_0200340, A0A094WST3)
  1-(2-carboxyphenylamino)-1-deoxy-D-ribulose 5-phosphate + H(+) = (1S,2R)-1-C-(indol-3-yl)glycerol 3-phosphate + CO2 + H2O [RHEA:23476]
Step 5 of 5: tryptophan synthase (EC 4.2.1.20). Genes: trpB (BALCAV_0200330, A0A094WQR1), trpA (BALCAV_0200325, A0A094XK47)
  (1S,2R)-1-C-(indol-3-yl)glycerol 3-phosphate + L-serine = D-glyceraldehyde 3-phosphate + L-tryptophan + H2O [RHEA:10532]
